Fatty acid biosynthesis in Desulfitobacterium dehalogenans ATCC 51507

Class: Lipid metabolism. Proteins placed by automatic annotation (unreviewed entries).

Member: beta-ketoacyl-[acyl-carrier-protein] synthase III (EC 2.3.1.180); branched-chain beta-ketoacyl-[acyl-carrier-protein] synthase (EC 2.3.1.300). Genes: fabH (Desde_3281, I4AC84)
  malonyl-[ACP] + acetyl-CoA + H(+) = 3-oxobutanoyl-[ACP] + CO2 + CoA [RHEA:12080]
  2-methylpropanoyl-CoA + malonyl-[ACP] + H(+) = 4-methyl-3-oxopentanoyl-[ACP] + CO2 + CoA [RHEA:42268]
  3-methylbutanoyl-CoA + malonyl-[ACP] + H(+) = 5-methyl-3-oxohexanoyl-[ACP] + CO2 + CoA [RHEA:42272]
  (2S)-2-methylbutanoyl-CoA + malonyl-[ACP] + H(+) = (4S)-4-methyl-3-oxohexanoyl-[ACP] + CO2 + CoA [RHEA:42276]
Member: 3-oxoacyl-[acyl-carrier-protein] reductase (EC 1.1.1.100). Genes: Desde_3278 (I4AC81)
  a (3R)-hydroxyacyl-[ACP] + NADP(+) = a 3-oxoacyl-[ACP] + NADPH + H(+) [RHEA:17397]
Member: beta-ketoacyl-[acyl-carrier-protein] synthase I (EC 2.3.1.41); beta-ketoacyl-[acyl-carrier-protein] synthase II (EC 2.3.1.179). Genes: Desde_3275 (I4AC78)
  a fatty acyl-[ACP] + malonyl-[ACP] + H(+) = a 3-oxoacyl-[ACP] + holo-[ACP] + CO2 [RHEA:22836]
  (9Z)-hexadecenoyl-[ACP] + malonyl-[ACP] + H(+) = 3-oxo-(11Z)-octadecenoyl-[ACP] + holo-[ACP] + CO2 [RHEA:55040]
Other members. Genes: acpP (Desde_3277, I4AC80)
